nitrate reduction II (assimilatory)

Organism: Aquilegia coerulea
Source: AcoeruleaCyc enzyme list, placed on PMN pathways by enzyme name (computationally predicted pathway/genome database)

Identifier: PWY-381
Synonyms: nitrate assimilation
Pathway class: Nitrate Reduction
Evidence in the reference record: computational

Summary (from the reference record of this pathway):
In plants, nitrate is an important source of nitrogen. Nitrate assimilation begins with the uptake of nitrate from the soil by the root. Root epidermal and cortical cells are the first to actively transport nitrate into their cytosols. Nitrate then crosses the endodermis of the root and is released into the xylem. After long distance transport up the xylem, nitrate is again actively transported into the cells of the leaf. Once in the cell, nitrate can be stored in the vacuole (due to toxicity) or reduced to nitrite by the enzyme nitrate reductase (NR). Nitrite is transported into the chloroplast, where it is reduced to ammonia by nitrite reductase (NiR). The final step of the pathway is the incorporation of ammonia into glutamine by glutamine synthetase.

Reaction steps:
1. H+ + nitrate + NADH => nitrite + H2O + NAD+ (EC 1.7.1.1; NITRATE-REDUCTASE-NADH-RXN)
   enzyme: nitrate reductase, encoded by Aqcoe6G016900, Aqcoe4G284100
2. nitrite + 6 reduced ferredoxin [iron-sulfur] cluster + 8 H+ => ammonium + 2 H2O + 6 oxidized ferredoxin [iron-sulfur] cluster (EC 1.7.7.1; FERREDOXIN--NITRITE-REDUCTASE-RXN)
   enzyme: ferredoxin--nitrite reductase, encoded by Aqcoe6G141000
3. ammonium + L-glutamate + ATP => H+ + L-glutamine + ADP + phosphate (EC 6.3.1.2; GLUTAMINESYN-RXN)
   enzyme: glutamine synthetase, encoded by Aqcoe2G320700, Aqcoe5G444800, Aqcoe6G322600, Aqcoe5G063200, Aqcoe2G414000, Aqcoe6G211800, Aqcoe6G329000, Aqcoe6G250600, Aqcoe1339s0001, Aqcoe3G205500, Aqcoe3G008800, Aqcoe0009s0016, Aqcoe3G435500, Aqcoe0118s0001, Aqcoe1G125700, Aqcoe1G338000

Genes (19): Aqcoe6G016900, Aqcoe4G284100, Aqcoe6G141000, Aqcoe2G320700, Aqcoe5G444800, Aqcoe6G322600, Aqcoe5G063200, Aqcoe2G414000, Aqcoe6G211800, Aqcoe6G329000, Aqcoe6G250600, Aqcoe1339s0001, Aqcoe3G205500, Aqcoe3G008800, Aqcoe0009s0016, Aqcoe3G435500, Aqcoe0118s0001, Aqcoe1G125700, Aqcoe1G338000
